GMP biosynthesis in Imshaugia aleurites

Class: Purine metabolism. Proteins placed by automatic annotation (unreviewed entries).

Other members. Genes: GUA1_1 (IMSHALPRED_001394, A0A8H3EXH7), GUA1_2 (IMSHALPRED_010412, A0A8H3G725)
